Lipoic acid metabolism - Methyloligella sp. GL2
KEGG pathway metg00785
Organism: Methyloligella sp. GL2 (Prokaryotes > Bacteria > Alphaproteobacteria > Methyloligella)
Derived from the reference map by orthology, which does not show that the pathway is active here.
Class: Metabolism > Metabolism of cofactors and vitamins

[Pyruvate oxidation, pyruvate => acetyl-CoA (module M00307, complete in this genome)]
(1) Pyruvate + Thiamin diphosphate => 2-(alpha-Hydroxyethyl)thiamine diphosphate. Pyruvate + Thiamin diphosphate <=> 2-(alpha-Hydroxyethyl)thiamine diphosphate + CO2 (R00014, EC 1.2.4.1). Catalysed by pyruvate dehydrogenase E1 component subunit alpha: pdhA (HT051_08535); pyruvate dehydrogenase E1 component subunit beta: HT051_08530; pyruvate dehydrogenase E1 component: aceE (HT051_05165).
(2) 2-(alpha-Hydroxyethyl)thiamine diphosphate + Enzyme N6-(lipoyl)lysine <=> [Dihydrolipoyllysine-residue acetyltransferase] S-acetyldihydrolipoyllysine + Thiamin diphosphate (R03270, EC 1.2.4.1). Catalysed by pyruvate dehydrogenase E1 component subunit alpha: pdhA; pyruvate dehydrogenase E1 component subunit beta: HT051_08530; pyruvate dehydrogenase E1 component: aceE.
(3) [Dihydrolipoyllysine-residue acetyltransferase] S-acetyldihydrolipoyllysine => Acetyl-CoA + Enzyme N6-(dihydrolipoyl)lysine. Acetyl-CoA + Enzyme N6-(dihydrolipoyl)lysine <=> CoA + [Dihydrolipoyllysine-residue acetyltransferase] S-acetyldihydrolipoyllysine (R02569, EC 2.3.1.12). Catalysed by pyruvate dehydrogenase E2 component (dihydrolipoyllysine-residue acetyltransferase): aceF (HT051_05160), HT051_08520.
* Alternative to steps 1-3: Pyruvate => Acetyl-CoA. Pyruvate + CoA + NAD+ <=> Acetyl-CoA + CO2 + NADH + H+ (R00209, EC 1.2.1.104). Catalysed by pyruvate dehydrogenase E1 component subunit alpha: pdhA; pyruvate dehydrogenase E1 component subunit beta: HT051_08530; pyruvate dehydrogenase E1 component: aceE; dihydrolipoyl dehydrogenase: HT051_02240, lpdA (HT051_05155); pyruvate dehydrogenase E2 component (dihydrolipoyllysine-residue acetyltransferase): aceF, HT051_08520.
(4) Enzyme N6-(dihydrolipoyl)lysine <=> Enzyme N6-(lipoyl)lysine. Enzyme N6-(dihydrolipoyl)lysine + NAD+ <=> Enzyme N6-(lipoyl)lysine + NADH + H+ (R07618, EC 1.8.1.4). Catalysed by dihydrolipoyl dehydrogenase: HT051_02240, lpdA.

[Lipoic acid biosynthesis, plants and bacteria, octanoyl-ACP => dihydrolipoyl-E2/H (module M00881, complete in this genome)]
(1) Octanoyl-[acp] => [Lipoyl-carrier protein E2]-N6-octanoyl-L-lysine. Octanoyl-[acp] + Lipoyl-carrier protein E2 <=> [Lipoyl-carrier protein E2]-N6-octanoyl-L-lysine + Acyl-carrier protein (R12427, EC 2.3.1.181). Catalysed by lipoyl(octanoyl) transferase: lipB (HT051_08020).
(2) [Lipoyl-carrier protein E2]-N6-octanoyl-L-lysine => Enzyme N6-(dihydrolipoyl)lysine. [Lipoyl-carrier protein E2]-N6-octanoyl-L-lysine + [Fe-S] cluster scaffold protein carrying a [4Fe-4S]2+ cluster + 2 S-Adenosyl-L-methionine + 2 Reduced [2Fe-2S] ferredoxin + 8 H+ <=> Enzyme N6-(dihydrolipoyl)lysine + [Fe-S] cluster scaffold protein + 2 Hydrogen sulfide + 4 Fe2+ + 2 L-Methionine + 2 5'-Deoxyadenosine + 2 Oxidized [2Fe-2S] ferredoxin (R12423, EC 2.8.1.8). Catalysed by lipoyl synthase: lipA (HT051_08505).
(3) From the substrate of step 1: Octanoyl-[acp] => [Glycine cleavage system H]-N6-octanoyl-L-lysine. Octanoyl-[acp] + Glycine cleavage system H <=> [Glycine cleavage system H]-N6-octanoyl-L-lysine + Acyl-carrier protein (R12428, EC 2.3.1.181). Catalysed by lipoyl(octanoyl) transferase: lipB.
(4) [Glycine cleavage system H]-N6-octanoyl-L-lysine => Dihydrolipoylprotein. [Glycine cleavage system H]-N6-octanoyl-L-lysine + [Fe-S] cluster scaffold protein carrying a [4Fe-4S]2+ cluster + 2 S-Adenosyl-L-methionine + 2 Reduced [2Fe-2S] ferredoxin + 8 H+ <=> Dihydrolipoylprotein + [Fe-S] cluster scaffold protein + 2 Hydrogen sulfide + 4 Fe2+ + 2 L-Methionine + 2 5'-Deoxyadenosine + 2 Oxidized [2Fe-2S] ferredoxin (R12424, EC 2.8.1.8). Catalysed by lipoyl synthase: lipA.

[Glycine cleavage system (module M00621, partly present)]
(1) Glycine + Lipoylprotein => [Protein]-S8-aminomethyldihydrolipoyllysine + CO2. Reaction R03425. No gene is listed for this step.
(2) [Protein]-S8-aminomethyldihydrolipoyllysine + Tetrahydrofolate <=> Dihydrolipoylprotein + 5,10-Methylenetetrahydrofolate + Ammonia (R04125, EC 2.1.2.10). Catalysed by glycine cleavage system T protein (aminomethyltransferase): HT051_12805.
(3) Dihydrolipoylprotein <=> Lipoylprotein. Dihydrolipoylprotein + NAD+ <=> Lipoylprotein + NADH + H+ (R03815, EC 1.8.1.4). Catalysed by dihydrolipoyl dehydrogenase: HT051_02240, lpdA.
(4) From the substrate of step 2: Glycine + Tetrahydrofolate => Ammonia + 5,10-Methylenetetrahydrofolate. Glycine + Tetrahydrofolate + NAD+ <=> 5,10-Methylenetetrahydrofolate + Ammonia + CO2 + NADH + H+ (R01221, EC 1.4.1.27). Catalysed by dihydrolipoyl dehydrogenase: HT051_02240, lpdA; glycine cleavage system T protein (aminomethyltransferase): HT051_12805.

[Further reactions]
* 2-Oxoglutarate + Thiamin diphosphate => 3-Carboxy-1-hydroxypropyl-ThPP. 2-Oxoglutarate + Thiamin diphosphate <=> 3-Carboxy-1-hydroxypropyl-ThPP + CO2 (R00621, EC 1.2.4.2). Catalysed by 2-oxoglutarate dehydrogenase E1 component: HT051_02250.
* 3-Carboxy-1-hydroxypropyl-ThPP + Enzyme N6-(lipoyl)lysine <=> [Dihydrolipoyllysine-residue succinyltransferase] S-succinyldihydrolipoyllysine + Thiamin diphosphate (R03316, EC 1.2.4.2). Catalysed by 2-oxoglutarate dehydrogenase E1 component: HT051_02250.
* [Dihydrolipoyllysine-residue succinyltransferase] S-glutaryldihydrolipoyllysine => Enzyme N6-(dihydrolipoyl)lysine + Glutaryl-CoA. Glutaryl-CoA + Enzyme N6-(dihydrolipoyl)lysine <=> CoA + [Dihydrolipoyllysine-residue succinyltransferase] S-glutaryldihydrolipoyllysine (R02571, EC 2.3.1.61). Catalysed by 2-oxoglutarate dehydrogenase E2 component (dihydrolipoamide succinyltransferase): odhB (HT051_02245).
* [Dihydrolipoyllysine-residue succinyltransferase] S-succinyldihydrolipoyllysine => Succinyl-CoA + Enzyme N6-(dihydrolipoyl)lysine. Succinyl-CoA + Enzyme N6-(dihydrolipoyl)lysine <=> CoA + [Dihydrolipoyllysine-residue succinyltransferase] S-succinyldihydrolipoyllysine (R02570, EC 2.3.1.61). Catalysed by 2-oxoglutarate dehydrogenase E2 component (dihydrolipoamide succinyltransferase): odhB.

[Modules complete in this genome]
* Pyruvate oxidation, pyruvate => acetyl-CoA (M00307)
* Lipoic acid biosynthesis, plants and bacteria, octanoyl-ACP => dihydrolipoyl-E2/H (M00881)
